# Pancreatic cancer - Prionailurus bengalensis (leopard cat)
KEGG pathway pbg05212
Organism: Prionailurus bengalensis (leopard cat) (Eukaryotes > Animals > Mammals > Carnivora)
Genes are placed on KEGG's reference pathway by orthology. The organism may not use every step.
Class: Human Diseases > Cancer: specific types

Infiltrating ductal adenocarcinoma is the most common malignancy of the pancreas. When most investigators use the term 'pancreatic cancer' they are referring to pancreatic ductal adenocarcinoma (PDA). Normal duct epithelium progresses to infiltrating cancer through a series of histologically defined precursors (PanINs). The overexpression of HER-2/neu and activating point mutations in the K-ras gene occur early, inactivation of the p16 gene at an intermediate stage, and the inactivation of p53, SMAD4, and BRCA2 occur relatively late. Activated K-ras engages multiple effector pathways. Although EGF receptors are conventionally regarded as upstream activators of RAS proteins, they can also act as RAS signal transducers via RAS-induced autocrine activation of the EGFR family ligands. Moreover, PDA shows extensive genomic instability and aneuploidy. Telomere attrition and mutations in p53 and BRCA2 are likely to contribute to these phenotypes. Inactivation of the SMAD4 tumour suppressor gene leads to loss of the inhibitory influence of the transforming growth factor-beta signalling pathway.

[Interactions and regulation (reference wiring, genes placed by orthology)]
* KRAS activates PIK3CD group (PIK3CD, PIK3CA, PIK3CB, PIK3R2, PIK3R3, PIK3R1), BRAF/RAF1/ARAF and RALGDS group (RALGDS, 122478439 [RALGDS], 122478535 [RALGDS], 122478537 [RALGDS], 122497556 [RALGDS], 122497557 [RALGDS]).
* BRAF/RAF1/ARAF activates MAP2K1 by phosphorylation.
* MAP2K1 activates MAPK1/MAPK3 and MAPK9/MAPK10/MAPK8 by phosphorylation.
* RALGDS group activates RALA/RALB.
* RALA/RALB activates RALBP1 and PLD2/PLD1.
* PLD2/PLD1 activates Phosphatidate.
* RALBP1 inhibits RAC1 group (RAC1, CDC42, RAC2, RAC3, 122474541 [RAC1], 122480120 [CDC42]).
* Phosphatidylinositol-3,4,5-trisphosphate activates PIK3CD group, ARHGEF6 and AKT1/AKT2/AKT3.
* ARHGEF6 activates RAC2 group (RAC1, RAC2, RAC3, 122474541 [RAC1]).
* RAC2 group activates NFKB1/RELA.
* AKT1/AKT2/AKT3 activates CHUK/IKBKB/IKBKG by phosphorylation.
* AKT1/AKT2/AKT3 inhibits BAD and CASP9 by phosphorylation.
* BAD inhibits BCL2L1.
* CHUK/IKBKB/IKBKG activates NFKB1/RELA.
* TGFA activates EGFR.
* EGFR binds ERBB2.
* EGF activates EGFR.
* The complex of ERBB2 + EGFR activates JAK1.
* The complex of ERBB2 + EGFR acts indirectly on PIK3CD group.
* PIK3CD group activates Phosphatidylinositol-3,4,5-trisphosphate.
* AKT1/AKT2/AKT3 activates BCL2L1.
* AKT1/AKT2/AKT3 acts indirectly on NFKB1/RELA.
* AKT1/AKT2/AKT3 activates MTOR by phosphorylation.
* MTOR activates RPS6KB2/RPS6KB1.
* NFKB1/RELA induces expression of VEGFA.
* JAK1 activates STAT3 and STAT1 by phosphorylation.
* STAT1 induces expression of VEGFA.
* STAT3 induces expression of VEGFA.
* 122475137 [CDKN2A] dissociates from CDK4/CDK6 (missing interaction).
* CDK4/CDK6 binds CCND1.
* TP53 has lost its interaction with CDKN1A, GADD45A/GADD45B/GADD45G, BAX, BAK1, DDB2 and POLK.
* The complex of CDK4/CDK6 + CCND1 phosphorylates RB1.
* RB1 dissociates from E2F1/E2F2/E2F3.
* TGFB1/TGFB2/TGFB3 activates the complex of TGFBR1 + TGFBR2.
* The complex of TGFBR1 + TGFBR2 activates SMAD2/SMAD3 by phosphorylation.
* SMAD2/SMAD3 binds SMAD4.
* TGFBR1 binds TGFBR2.
* BRCA2 binds RAD51.

[Genes]
* KRAS (122473961): GTPase KRas [K07827]
* PIK3CD (122482064): phosphatidylinositol 4,5-bisphosphate 3-kinase catalytic subunit delta isoform isoform X1 [K00922; EC 2.7.1.153]
* PIK3CA (122491710): phosphatidylinositol 4,5-bisphosphate 3-kinase catalytic subunit alpha isoform [K00922; EC 2.7.1.153]
* PIK3CB (122491934): LOW QUALITY PROTEIN: phosphatidylinositol 4,5-bisphosphate 3-kinase catalytic subunit beta isoform [K00922; EC 2.7.1.153]
* PIK3R2 (122487093): phosphatidylinositol 3-kinase regulatory subunit beta [K02649]
* PIK3R3 (122480440): phosphatidylinositol 3-kinase regulatory subunit gamma [K02649]
* PIK3R1 (122489641): phosphatidylinositol 3-kinase regulatory subunit alpha isoform X1 [K02649]
* ARHGEF6 (122477578): rho guanine nucleotide exchange factor 6 isoform X1 [K05729]
* RAC1 (122471262): ras-related C3 botulinum toxin substrate 1 isoform X1 [K04392]
* 122474541: LOW QUALITY PROTEIN: ras-related C3 botulinum toxin substrate 1-like [K04392]
* RAC2 (122472709): ras-related C3 botulinum toxin substrate 2 isoform X1 [K07860]
* RAC3 (122485969): ras-related C3 botulinum toxin substrate 3 isoform X1 [K07861]
* NFKB1 (122478010): nuclear factor NF-kappa-B p105 subunit isoform X1 [K02580]
* RELA (122484468): transcription factor p65 [K04735]
* AKT1 (122469592): RAC-alpha serine/threonine-protein kinase isoform X1 [K04456; EC 2.7.11.1]
* AKT2 (122494042): RAC-beta serine/threonine-protein kinase isoform X1 [K04456; EC 2.7.11.1]
* AKT3 (122476061): RAC-gamma serine/threonine-protein kinase isoform X1 [K04456; EC 2.7.11.1]
* CHUK (122493134): inhibitor of nuclear factor kappa-B kinase subunit alpha isoform X1 [K04467; EC 2.7.11.10]
* IKBKB (122472994): inhibitor of nuclear factor kappa-B kinase subunit beta isoform X1 [K07209; EC 2.7.11.10]
* IKBKG (122477442): NF-kappa-B essential modulator isoform X1 [K07210]
* BAD (122483950): bcl2-associated agonist of cell death [K02158]
* BCL2L1 (122496407): bcl-2-like protein 1 [K04570]
* CASP9 (122479964): caspase-9 isoform X1 [K04399; EC 3.4.22.62]
* ARAF (122477714): serine/threonine-protein kinase A-Raf [K08845; EC 2.7.11.1]
* BRAF (122488405): serine/threonine-protein kinase B-raf isoform X1 [K04365; EC 2.7.11.1]
* RAF1 (122487521): LOW QUALITY PROTEIN: RAF proto-oncogene serine/threonine-protein kinase [K04366; EC 2.7.11.1]
* MAP2K1 (122468485): dual specificity mitogen-activated protein kinase kinase 1 isoform X1 [K04368; EC 2.7.12.2]
* MAPK1 (122470517): mitogen-activated protein kinase 1 [K04371; EC 2.7.11.24]
* MAPK3 (122471493): mitogen-activated protein kinase 3 isoform X1 [K04371; EC 2.7.11.24]
* MAPK9 (122485896): mitogen-activated protein kinase 9 isoform X1 [K04440; EC 2.7.11.24]
* MAPK10 (122478691): mitogen-activated protein kinase 10 isoform X1 [K04440; EC 2.7.11.24]
* MAPK8 (122492960): mitogen-activated protein kinase 8 isoform X1 [K04440; EC 2.7.11.24]
* 122478439: uncharacterized protein LOC122478439 [K08732]
* 122478535: ral guanine nucleotide dissociation stimulator-like [K08732]
* 122478537: ral guanine nucleotide dissociation stimulator-like [K08732]
* 122497556: ral guanine nucleotide dissociation stimulator-like [K08732]
* 122497557: ral guanine nucleotide dissociation stimulator-like [K08732]
* RALGDS (122474949): ral guanine nucleotide dissociation stimulator isoform X1 [K08732]
* RALA (122487712): ras-related protein Ral-A [K07834]
* RALB (122481248): ras-related protein Ral-B [K07835]
* RALBP1 (122470561): ralA-binding protein 1 [K08773]
* CDC42 (122480065): cell division control protein 42 homolog isoform X1 [K04393]
* 122480120: LOW QUALITY PROTEIN: cell division control protein 42 homolog [K04393]
* PLD2 (122484822): phospholipase D2 [K01115; EC 3.1.4.4]
* PLD1 (122491729): phospholipase D1 isoform X1 [K01115; EC 3.1.4.4]
* TGFA (122496971): protransforming growth factor alpha isoform X1 [K08774]
* EGF (122477450): LOW QUALITY PROTEIN: pro-epidermal growth factor [K04357]
* EGFR (122487677): LOW QUALITY PROTEIN: epidermal growth factor receptor [K04361; EC 2.7.10.1]
* ERBB2 (122485481): receptor tyrosine-protein kinase erbB-2 isoform X1 [K05083; EC 2.7.10.1]
* MTOR (122479919): serine/threonine-protein kinase mTOR isoform X1 [K07203; EC 2.7.11.1]
* RPS6KB2 (122484054): ribosomal protein S6 kinase beta-2 isoform X1 [K04688; EC 2.7.11.1]
* RPS6KB1 (122485296): ribosomal protein S6 kinase beta-1 isoform X1 [K04688; EC 2.7.11.1]
* JAK1 (122480600): tyrosine-protein kinase JAK1 [K11217; EC 2.7.10.2]
* STAT3 (122485601): signal transducer and activator of transcription 3 isoform X1 [K04692]
* STAT1 (122481579): signal transducer and activator of transcription 1-alpha/beta [K11220]
* VEGFA (122489562): vascular endothelial growth factor A isoform X1 [K05448]
* 122475137: cyclin-dependent kinase inhibitor 2A-like isoform X1 [K06621]
* CDK4 (122473830): cyclin-dependent kinase 4 isoform X1 [K02089; EC 2.7.11.22]
* CDK6 (122487880): cyclin-dependent kinase 6 [K02091; EC 2.7.11.22]
* CCND1 (122484101): G1/S-specific cyclin-D1 [K04503]
* RB1 (122482016): retinoblastoma-associated protein [K06618]
* E2F1 (122496358): transcription factor E2F1 [K17454]
* E2F2 (122480087): transcription factor E2F2 [K09389]
* E2F3 (122489188): transcription factor E2F3 [K06620]
* TP53 (122484900): cellular tumor antigen p53 isoform X1 [K04451]
* CDKN1A (122489448): cyclin-dependent kinase inhibitor 1 [K06625]
* GADD45A (122480620): growth arrest and DNA damage-inducible protein GADD45 alpha [K04402]
* GADD45B (122486654): growth arrest and DNA damage-inducible protein GADD45 beta [K04402]
* GADD45G (122474523): growth arrest and DNA damage-inducible protein GADD45 gamma [K04402]
* BAX (122494846): apoptosis regulator BAX isoform X1 [K02159]
* BAK1 (122489414): bcl-2 homologous antagonist/killer [K14021]
* DDB2 (122484438): DNA damage-binding protein 2 isoform X1 [K10140]
* POLK (122489887): DNA polymerase kappa isoform X1 [K03511; EC 2.7.7.7]
* TGFB1 (122494005): transforming growth factor beta-1 proprotein isoform X1 [K13375]
* TGFB2 (122476025): transforming growth factor beta-2 proprotein isoform X1 [K13376]
* TGFB3 (122469354): transforming growth factor beta-3 proprotein isoform X1 [K13377]
* TGFBR1 (122475250): TGF-beta receptor type-1 isoform X1 [K04674; EC 2.7.11.30]
* TGFBR2 (122492079): TGF-beta receptor type-2 isoform X1 [K04388; EC 2.7.11.30]
* SMAD2 (122470746): mothers against decapentaplegic homolog 2 isoform X1 [K04500]
* SMAD3 (122468477): mothers against decapentaplegic homolog 3 isoform X1 [K23605]
* SMAD4 (122470775): mothers against decapentaplegic homolog 4 isoform X1 [K04501]
* BRCA2 (122481231): breast cancer type 2 susceptibility protein isoform X1 [K08775]
* RAD51 (122468767): DNA repair protein RAD51 homolog 1 [K04482]

[Compounds on the reference map, across all species]
Phosphatidate; Phosphatidylinositol-3,4,5-trisphosphate

[Related pathways]
* MAPK signaling pathway; ErbB signaling pathway; Cell cycle; p53 signaling pathway; PI3K-Akt signaling pathway; Apoptosis; TGF-beta signaling pathway; VEGF signaling pathway; JAK-STAT signaling pathway
